One carbon pool by folate - Fusarium poae
KEGG pathway fpoa00670
Organism: Fusarium poae (Eukaryotes > Fungi > Ascomycetes > Sordariomycetes)
Derived from the reference map by orthology, which does not show that the pathway is active here.
Class: Metabolism > Metabolism of cofactors and vitamins

[C1-unit interconversion, eukaryotes (module M00141, complete in this genome)]
(1) Tetrahydrofolate <=> 5,10-Methylenetetrahydrofolate. 5,10-Methylenetetrahydrofolate + Glycine + H2O <=> Tetrahydrofolate + L-Serine (R00945, EC 2.1.2.1). Catalysed by glycine hydroxymethyltransferase: CBS2_1 (FPOAC1_002948), CBS2_2 (FPOAC1_004435), FPOAC1_009647.
(2) 5,10-Methylenetetrahydrofolate <=> 5,10-Methenyltetrahydrofolate. 5,10-Methylenetetrahydrofolate + NADP+ <=> 5,10-Methenyltetrahydrofolate + NADPH (R01220, EC 1.5.1.5). Catalysed by methylenetetrahydrofolate dehydrogenase (NADP+) / methenyltetrahydrofolate cyclohydrolase / formyltetrahydrofolate synthetase: FPOAC1_003371. Alternatively: 5,10-Methylenetetrahydrofolate + NAD+ <=> 5,10-Methenyltetrahydrofolate + NADH (R01218, EC 1.5.1.15). Catalysed by methylenetetrahydrofolate dehydrogenase (NAD+): FPOAC1_000438.
(3) 5,10-Methenyltetrahydrofolate <=> 10-Formyltetrahydrofolate. 5,10-Methenyltetrahydrofolate + H2O <=> 10-Formyltetrahydrofolate + H+ (R01655, EC 3.5.4.9). Catalysed by methylenetetrahydrofolate dehydrogenase (NADP+) / methenyltetrahydrofolate cyclohydrolase / formyltetrahydrofolate synthetase: FPOAC1_003371.
(4) 10-Formyltetrahydrofolate <=> Tetrahydrofolate. Tetrahydrofolate + Formate + ATP <=> ADP + Orthophosphate + 10-Formyltetrahydrofolate (R00943, EC 6.3.4.3). Catalysed by methylenetetrahydrofolate dehydrogenase (NADP+) / methenyltetrahydrofolate cyclohydrolase / formyltetrahydrofolate synthetase: FPOAC1_003371.

[Methionine degradation (module M00035, complete in this genome)]
(1) L-Methionine => S-Adenosyl-L-methionine. Orthophosphate + Diphosphate + S-Adenosyl-L-methionine <=> ATP + L-Methionine + H2O (R00177, EC 2.5.1.6). Catalysed by S-adenosylmethionine synthetase: ETH1 (FPOAC1_000442).
(2) S-Adenosyl-L-methionine => S-Adenosyl-L-homocysteine. S-Adenosyl-L-methionine + DNA cytosine <=> S-Adenosyl-L-homocysteine + 5-Methylcytosine in DNA (R04858, EC 2.1.1.37). Catalysed by DNA (cytosine-5)-methyltransferase 1: FPOAC1_004772, FPOAC1_009487.
(3) S-Adenosyl-L-homocysteine => L-Homocysteine. S-Adenosyl-L-homocysteine + H2O <=> Adenosine + L-Homocysteine (R00192, EC 3.13.2.1). Catalysed by adenosylhomocysteinase: SAH1 (FPOAC1_008041).
(4) L-Serine + L-Homocysteine => L-Cystathionine. L-Serine + L-Homocysteine <=> L-Cystathionine + H2O (R01290, EC 4.2.1.22). Catalysed by cystathionine beta-synthase: FPOAC1_010249.

[Further reactions]
- L-Cystathionine => L-Cysteine. L-Cystathionine + H2O <=> L-Cysteine + Ammonia + 2-Oxobutanoate (R01001, EC 4.4.1.1). Catalysed by cystathionine gamma-lyase: CYS3 (FPOAC1_001266).
- Betaine aldehyde => Betaine. Betaine aldehyde + NAD+ + H2O <=> Betaine + NADH + 2 H+ (R02565, EC 1.2.1.8). Catalysed by betaine-aldehyde dehydrogenase: FPOAC1_008303.
- Betaine aldehyde => Betaine. Betaine aldehyde + NADP+ + H2O <=> Betaine + NADPH + 2 H+ (R02566, EC 1.2.1.8). Catalysed by betaine-aldehyde dehydrogenase: FPOAC1_008303.
- Tetrahydrofolate + N,N-Dimethylglycine => 5,10-Methylenetetrahydrofolate + Sarcosine. N,N-Dimethylglycine + Tetrahydrofolate + Oxygen <=> Sarcosine + 5,10-Methylenetetrahydrofolate + Hydrogen peroxide (R01564, EC 1.5.3.10). Catalysed by dimethylglycine oxidase: FPOAC1_005794.
- Tetrahydrofolate <=> 5,10-Methylenetetrahydrofolate. [Protein]-S8-aminomethyldihydrolipoyllysine + Tetrahydrofolate <=> Dihydrolipoylprotein + 5,10-Methylenetetrahydrofolate + Ammonia (R04125, EC 2.1.2.10). Catalysed by glycine cleavage system T protein (aminomethyltransferase): FPOAC1_001236.
- 5,10-Methylenetetrahydrofolate => 5-Methyltetrahydrofolate. 5-Methyltetrahydrofolate + NADP+ <=> 5,10-Methylenetetrahydrofolate + NADPH + H+ (R01224, EC 1.5.1.53). Catalysed by methylenetetrahydrofolate reductase (NADPH): FPOAC1_010897, FPOAC1_012085.
- 5,10-Methylenetetrahydrofolate <=> Dihydrofolate. dUMP + 5,10-Methylenetetrahydrofolate <=> Dihydrofolate + dTMP (R02101, EC 2.1.1.45). Catalysed by thymidylate synthase: FPOAC1_001115.
- Dihydrofolate <=> Tetrahydrofolate. Tetrahydrofolate + NAD+ <=> Dihydrofolate + NADH + H+ (R00936, EC 1.5.1.3). Catalysed by dihydrofolate reductase: FPOAC1_010999.
- Dihydrofolate <=> Tetrahydrofolate. Tetrahydrofolate + NADP+ <=> Dihydrofolate + NADPH + H+ (R00939, EC 1.5.1.3). Catalysed by dihydrofolate reductase: FPOAC1_010999.
- 5,10-Methenyltetrahydrofolate => Folinic acid. Folinic acid <=> 5,10-Methenyltetrahydrofolate + H2O (R02300, EC 2.1.2.10). Catalysed by glycine cleavage system T protein (aminomethyltransferase): FPOAC1_001236.
- Folinic acid => 5,10-Methenyltetrahydrofolate. ATP + Folinic acid + H+ <=> ADP + Orthophosphate + 5,10-Methenyltetrahydrofolate (R02301, EC 6.3.3.2). Catalysed by 5-formyltetrahydrofolate cyclo-ligase: FPOAC1_011860.
- 5,10-Methenyltetrahydrofolate => Tetrahydrofolate. 5'-Phosphoribosylglycinamide + 5,10-Methenyltetrahydrofolate + H2O <=> 5'-Phosphoribosyl-N-formylglycinamide + Tetrahydrofolate (R04326, EC 2.1.2.2). Catalysed by phosphoribosylglycinamide formyltransferase: FPOAC1_004529.
- 10-Formyltetrahydrofolate => Tetrahydrofolate. 10-Formyltetrahydrofolate + H2O <=> Formate + Tetrahydrofolate (R00944, EC 3.5.1.10). Catalysed by formyltetrahydrofolate deformylase: FPOAC1_012733.
- 10-Formyltetrahydrofolate <=> Tetrahydrofolate. 10-Formyltetrahydrofolate + 5'-Phosphoribosylglycinamide <=> Tetrahydrofolate + 5'-Phosphoribosyl-N-formylglycinamide (R04325, EC 2.1.2.2). Catalysed by phosphoribosylglycinamide formyltransferase: FPOAC1_004529.
- 10-Formyltetrahydrofolate <=> Tetrahydrofolate. 10-Formyltetrahydrofolate + 1-(5'-Phosphoribosyl)-5-amino-4-imidazolecarboxamide <=> Tetrahydrofolate + 1-(5'-Phosphoribosyl)-5-formamido-4-imidazolecarboxamide (R04560, EC 2.1.2.3). Catalysed by phosphoribosylaminoimidazolecarboxamide formyltransferase / IMP cyclohydrolase: ADE17 (FPOAC1_001034).
- L-Homocysteine => L-Methionine. S-Methyl-L-methionine + L-Homocysteine <=> 2 L-Methionine (R11063, EC 2.1.1.10). Catalysed by homocysteine S-methyltransferase: FPOAC1_012482.
- Folate => Tetrahydrofolate. Tetrahydrofolate + 2 NAD+ <=> Folate + 2 NADH + 2 H+ (R00937, EC 1.5.1.3). Catalysed by dihydrofolate reductase: FPOAC1_010999.
- Folate => Tetrahydrofolate. Tetrahydrofolate + 2 NADP+ <=> Folate + 2 NADPH + 2 H+ (R00940, EC 1.5.1.3). Catalysed by dihydrofolate reductase: FPOAC1_010999.
- Folate <=> Dihydrofolate. Dihydrofolate + NAD+ <=> Folate + NADH + H+ (R02235, EC 1.5.1.3). Catalysed by dihydrofolate reductase: FPOAC1_010999.
- Folate <=> Dihydrofolate. Dihydrofolate + NADP+ <=> Folate + NADPH + H+ (R02236, EC 1.5.1.3). Catalysed by dihydrofolate reductase: FPOAC1_010999.

[Other genes on the map]
- FPOAC1_004437: hypothetical protein [K00281; EC 1.4.4.2]
- LPD1 (FPOAC1_011793): dihydrolipoamide dehydrogenase precursor [K00382; EC 1.8.1.4]
- FPOAC1_004436: hypothetical protein [K02437]
- FPOAC1_012724: hypothetical protein [K02437]
- FPOAC1_008217: hypothetical protein [K00382; EC 1.8.1.4]

[Modules complete in this genome]
- Methionine degradation (M00035)
- C1-unit interconversion, eukaryotes (M00141)
- Cysteine biosynthesis, homocysteine + serine => cysteine (M00338)
- Glycine cleavage system (M00621)
